Malonyl-CoA biosynthesis in Trichococcus pasteurii

Class: Lipid metabolism. Proteins placed by automatic annotation (unreviewed entries).

Sub-pathway: malonyl-CoA from acetyl-CoA
Step 1 of 1: biotin carboxylase (EC 6.3.4.14). Genes: TPAS_84 (A0A1W1IBM4)
  N(6)-biotinyl-L-lysyl-[protein] + hydrogencarbonate + ATP = N(6)-carboxybiotinyl-L-lysyl-[protein] + ADP + phosphate + H(+) [RHEA:13501]
Step 1 of 1: acetyl-CoA carboxytransferase (EC 2.1.3.15). Genes: TPAS_86 (A0A1W1IBL2), accD (TPAS_85, A0A1W1ICB6), accD (TPAS_1823, A0A1W1IGJ1), TPAS_1824 (A0A1W1IH73)
  N(6)-carboxybiotinyl-L-lysyl-[protein] + acetyl-CoA = N(6)-biotinyl-L-lysyl-[protein] + malonyl-CoA [RHEA:54728]
